Protein biosynthesis > ribosome biogenesis > small ribosomal subunit (SSU) > SSU processome > pre-40S ribosomal subunit nuclear assembly > UtpA module > assembly factor (UTP4/PCN)
Carpinus fangiana, MapMan bin assignment (PLAZA 5.0)

Identifier: 17.1.3.2.1.2.1
Parent bin: Protein biosynthesis > ribosome biogenesis > small ribosomal subunit (SSU) > SSU processome > pre-40S ribosomal subunit nuclear assembly > UtpA module

Genes assigned to this bin (2):
- Cfa013762
- Cfa027112
